EMBL GEMs Kordia jejudonensis SSK3 3: Pyruvate metabolism
Organism: Kordia jejudonensis SSK3 3
3 reactions and 3 genes.
The model file names no subsystems; reactions are grouped by the subsystem or pathway that their identifiers have in BiGG, VMH, KEGG or MetaCyc, so a group may be only a fragment of its pathway.

1. Acetyl-CoA synthetase, EC 6.2.1.1
   Acetate + ATP + CoA => Acetyl-CoA + AMP + Diphosphate  (cytosol)
   Genes: WP_046757091.1

2. Alcohol dehydrogenase  reverse rxn  acetaldehyde   ethanol, EC 1.1.1.71
   Acetaldehyde + H+ + NADH => Ethanol + NAD+  (cytosol)
   Genes: WP_046757003.1

3. Alcohol dehydrogenase (ethanol), EC 1.1.1.71
   Ethanol + NAD+ <=> Acetaldehyde + H+ + NADH  (cytosol)
   Genes: WP_046756587.1 or WP_046757003.1